Adenosylcobalamin biosynthesis in Amycolatopsis endophytica

Class: Cofactor biosynthesis. Proteins placed by automatic annotation (unreviewed entries).

Sub-pathway: cob(II)yrinate a,c-diamide from precorrin-2 (aerobic route)
Step 9 of 10: hydrogenobyrinic acid a,c-diamide synthase (glutamine-hydrolyzing) (EC 6.3.5.9). Genes: cobB (HNR02_003298, A0A853B591)
  hydrogenobyrinate + 2 L-glutamine + 2 ATP + 2 H2O = hydrogenobyrinate a,c-diamide + 2 L-glutamate + 2 ADP + 2 phosphate + 2 H(+) [RHEA:12544]

Sub-pathway: cob(II)yrinate a,c-diamide from sirohydrochlorin (anaerobic route)
Step 6 of 10: cobalt-precorrin-5B (C(1))-methyltransferase (EC 2.1.1.195). Genes: cbiD (HNR02_003293, A0A853B4P8)
  Co-precorrin-5B + S-adenosyl-L-methionine = Co-precorrin-6A + S-adenosyl-L-homocysteine [RHEA:26285]

Sub-pathway: adenosylcobalamin from cob(II)yrinate a,c-diamide
Step 2 of 7: corrinoid adenosyltransferase (EC 2.5.1.17). Genes: HNR02_000473 (A0A853AWT0)
  2 cob(II)yrinate a,c diamide + reduced [electron-transfer flavoprotein] + 2 ATP = 2 adenosylcob(III)yrinate a,c-diamide + 2 triphosphate + oxidized [electron-transfer flavoprotein] + 3 H(+) [RHEA:11528]
  2 cob(II)alamin + reduced [electron-transfer flavoprotein] + 2 ATP = 2 adenosylcob(III)alamin + 2 triphosphate + oxidized [electron-transfer flavoprotein] + 3 H(+) [RHEA:28671]
Step 5 of 7: adenosylcobinamide-phosphate guanylyltransferase (EC 2.7.7.62); adenosylcobinamide kinase (EC 2.7.1.156). Genes: HNR02_003302 (A0A853B4N2)
  adenosylcob(III)inamide phosphate + GTP + H(+) = adenosylcob(III)inamide-GDP + diphosphate [RHEA:22712]
  adenosylcob(III)inamide + ATP = adenosylcob(III)inamide phosphate + ADP + H(+) [RHEA:15769]
  adenosylcob(III)inamide + GTP = adenosylcob(III)inamide phosphate + GDP + H(+) [RHEA:15765]
Step 7 of 7: adenosylcobinamide-GDP ribazoletransferase (EC 2.7.8.26). Genes: cobS (HNR02_003300, A0A853B5C0)
  alpha-ribazole + adenosylcob(III)inamide-GDP = adenosylcob(III)alamin + GMP + H(+) [RHEA:16049]
  alpha-ribazole 5'-phosphate + adenosylcob(III)inamide-GDP = adenosylcob(III)alamin 5'-phosphate + GMP + H(+) [RHEA:23560]

Not placed at a step:
Other members. Genes: cobD (HNR02_000726, A0A853AXD2), HNR02_003292 (A0A853B4M3), cobD (HNR02_003303, A0A853B4Q8), HNR02_003288 (A0A853B579), HNR02_003295 (A0A853B589), HNR02_003294 (A0A853B5F8), cobQ (HNR02_003304, A0A853B5G8), HNR02_003289 (A0A853B5Y8)
